Heme O biosynthesis in Corallococcus carmarthensis

Class: Porphyrin-containing compound metabolism. Proteins placed by automatic annotation (unreviewed entries).

Sub-pathway: heme O from protoheme
Step 1 of 1: heme o synthase (EC 2.5.1.141). Genes: cyoE (D7X32_43245, A0A3A8JF21)
  heme b + (2E,6E)-farnesyl diphosphate + H2O = Fe(II)-heme o + diphosphate [RHEA:28070]
